Folate biosynthesis in Denitrovibrio acetiphilus DSM 12809
Subsystem of EMBL GEMs Denitrovibrio acetiphilus DSM 12809, a genome-scale metabolic model of Denitrovibrio acetiphilus DSM 12809. It holds 3 reactions and 2 genes.
The model file names no subsystems; reactions are grouped by the subsystem or pathway that their identifiers have in BiGG, VMH, KEGG or MetaCyc, so a group may be only a fragment of its pathway.

- Dihydroneopterin → Glycolaldehyde + 2 Amino 4 hydroxy 6 hydroxymethyl 7 8 dihydropteridine in the cytosol. Dihydroneopterin aldolase, encoded by WP_013010729.1.
- 4-Aminobenzoate + 2 Amino 4 hydroxy 6 hydroxymethyl 7 8 dihydropteridine → Dihydropteroate + H2O in the cytosol. Dihydropteroate synthase, encoded by WP_013010591.1.
- Chorismate + Ammonium → 4-amino-4-deoxychorismate + H2O in the cytosol. PABB (EC 2.6.1.85), no gene assigned.